Galactose metabolism in Streptomyces ghanaensis ATCC 14672
Subsystem of EMBL GEMs Streptomyces ghanaensis ATCC 14672, a genome-scale metabolic model of Streptomyces ghanaensis ATCC 14672. It holds 4 reactions and 3 genes.
The model file names no subsystems; reactions are grouped by the subsystem or pathway that their identifiers have in BiGG, VMH, KEGG or MetaCyc, so a group may be only a fragment of its pathway.

1. Galactose 1 phosphate uridylyltransferase (GALT), EC 2.7.7.64
   Alpha-D-Galactose 1-phosphate + H+ + UTP <-> Diphosphate + UDPgalactose  (cytosol)
   Genes: WP_004986998.1

2. Raffinose galactohydrolase (RAFGH), EC 3.2.1.22
   H2O + Raffinose -> D-Galactose + Sucrose  (cytosol)
   Genes: WP_043493678.1

3. Beta-glucuronidase (tryptophanyl) (GLCAASE3)
   H2O + Tryptophanyl-beta-D-glucuronide -> D-Glucuronate + H+ + L-Tryptophan  (cytosol)
   Genes: WP_004979868.1

4. Glucuronosyltransferase (tryptophanyl) (GLCURT)
   L-Tryptophan + UDP-D-glucuronate <-> UDP + Tryptophanyl-beta-D-glucuronide  (cytosol)

Genes: WP_004986998.1, WP_004979868.1, WP_043493678.1